Selenocompound metabolism - Gluconobacter thailandicus
KEGG pathway gti00450
Organism: Gluconobacter thailandicus (Prokaryotes > Bacteria > Alphaproteobacteria > Gluconobacter)
The steps and any description are KEGG's general ones. This genome's genes are matched to them by orthology.
Class: Metabolism > Metabolism of other amino acids

[Reactions]
  L-Selenocysteine => L-Alanine + Hydrogen selenide. L-Selenocysteine + Reduced acceptor <=> Hydrogen selenide + L-Alanine + Acceptor (R03599, EC 4.4.1.16). Catalysed by cysteine desulfurase / selenocysteine lyase: FXF46_15445.
  Selenate => Adenylyl selenate. ATP + Selenate <=> Diphosphate + Adenylyl selenate (R04929, EC 2.7.7.4). Catalysed by bifunctional enzyme CysN/CysC: cysC (FXF46_05025); sulfate adenylyltransferase subunit 2: FXF46_05030.
  L-Selenocystathionine => Selenohomocysteine. L-Selenocystathionine + H2O <=> Selenohomocysteine + Ammonia + Pyruvate (R04941, EC 4.4.1.13). Catalysed by cysteine-S-conjugate beta-lyase: metC (FXF46_15285).
  Selenohomocysteine => L-Selenomethionine. Selenohomocysteine + 5-Methyltetrahydropteroyltri-L-glutamate <=> L-Selenomethionine + Tetrahydropteroyltri-L-glutamate (R09365, EC 2.1.1.13, 2.1.1.14). Catalysed by 5-methyltetrahydrofolate--homocysteine methyltransferase: metH (FXF46_11020); 5-methyltetrahydropteroyltriglutamate--homocysteine methyltransferase: metE (FXF46_07805).
  L-Selenomethionine => Selenomethionyl-tRNA(Met). ATP + L-Selenomethionine + tRNA(Met) <=> AMP + Diphosphate + Selenomethionyl-tRNA(Met) (R04773, EC 6.1.1.10). Catalysed by methionyl-tRNA synthetase: FXF46_15015.
  Selenite => Hydrogen selenide. Hydrogen selenide + 3 NADP+ + 3 H2O <=> Selenite + 3 NADPH + 5 H+ (R03596, EC 1.8.1.9). Catalysed by thioredoxin reductase (NADPH): FXF46_07330.
  Methylselenic acid => Methaneselenol. 2 NADPH + 2 H+ + Methylselenic acid <=> 2 NADP+ + 2 H2O + Methaneselenol (R09372, EC 1.8.1.9). Catalysed by thioredoxin reductase (NADPH): FXF46_07330.
